Organism: Musa balbisiana. Proteins placed by automatic annotation (unreviewed entries).

Sub-pathway: AMP from IMP
Step 1 of 2: adenylosuccinate synthase (EC 6.3.4.4). Genes: PURA (C4D60_Mb11t10790, A0A4S8J399), PURA (C4D60_Mb01t25770, A0A4S8JQ54)
  IMP + L-aspartate + GTP = N(6)-(1,2-dicarboxyethyl)-AMP + GDP + phosphate + 2 H(+) [RHEA:15753]
Step 2 of 2: adenylosuccinate lyase (EC 4.3.2.2). Genes: C4D60_Mb08t03390 (A0A4S8K136)
  (2S)-2-[5-amino-1-(5-phospho-beta-D-ribosyl)imidazole-4-carboxamido]succinate = 5-amino-1-(5-phospho-beta-D-ribosyl)imidazole-4-carboxamide + fumarate [RHEA:23920]
  N(6)-(1,2-dicarboxyethyl)-AMP = fumarate + AMP [RHEA:16853]

Pathway: AMP biosynthesis via de novo pathway (purine metabolism) in Musa balbisiana.
